Organism: Sus scrofa

Inferred computationally, by protein orthology, from the curated human pathway; names of forms and residue numbers follow that pathway's proteins.

Steps (the source gives no order):

Step 1. HHIP binds Hedgehog
Hh-Npp [extracellular region] + HHIP [ciliary membrane] → Hh-Npp:HHIP [ciliary membrane]
Where:
  Hh-Npp = any of SHH(34-?), DHH(23-?), IHH
  Hh-Npp:HHIP = complex of Hh-Npp, HHIP
PMID: 23900540, 12569124, 18559595, 11841368, 15294024, 10050855, 15019948, 19561611, 19561609

Step 2. Hh-Npp binds CDON and PTCH
PTCH1 [ciliary membrane] + CDON [plasma membrane] + Hh-Npp [extracellular region] → Hh-Npp:CDON:PTCH [ciliary membrane]
Where:
  Hh-Npp:CDON:PTCH = complex of PTCH1, CDON, Hh-Npp
PMID: 22326621, 20844013, 16647304, 17504941, 20519495, 21664577, 17086203, 18794898, 21664576, 21802063

Step 3. Hh-Npp binds GAS1 and PTCH
PTCH1 [ciliary membrane] + GAS1 [plasma membrane] + Hh-Npp [extracellular region] → Hh-Npp:GAS1:PTCH [ciliary membrane]
Where:
  Hh-Npp:GAS1:PTCH = complex of PTCH1, GAS1, Hh-Npp
PMID: 22326621, 21842183, 17504940, 17504941, 21664577, 18794898, 21664576

Genes (7): CDON, DHH, GAS1, HHIP, IHH, PTCH1, SHH

Name of the pathway: Ligand-receptor interactions
Reactome R-SSC-5632681

Parent pathway: Hedgehog 'on' state

PMID: 22326621, 17641202, 17504940, 16647304, 17848687, 21664577, 17086203, 20395968, 18794898, 21664576, 8906787, 16136078, 20844013, 8898207, 16630821, 20519495, 23719536, 8906794